A KEGG organism pathway
Organism: Limosilactobacillus pontis (Prokaryotes > Bacteria > Bacilli > Limosilactobacillus)
Derived from the reference map by orthology, which does not show that the pathway is active here.

[Reaction sequence 1]
1) Pantothenate => D-4'-Phosphopantothenate. ATP + Pantothenate <=> ADP + D-4'-Phosphopantothenate (R03018, EC 2.7.1.33). Catalysed by type I pantothenate kinase: LP475_07230.
2) D-4'-Phosphopantothenate => (R)-4'-Phosphopantothenoyl-L-cysteine. CTP + D-4'-Phosphopantothenate + L-Cysteine <=> CMP + Diphosphate + (R)-4'-Phosphopantothenoyl-L-cysteine (R04231, EC 6.3.2.5). Catalysed by phosphopantothenoylcysteine decarboxylase / phosphopantothenate---cysteine ligase: coaBC (LP475_05470).
3) (R)-4'-Phosphopantothenoyl-L-cysteine => Pantetheine 4'-phosphate. (R)-4'-Phosphopantothenoyl-L-cysteine <=> Pantetheine 4'-phosphate + CO2 (R03269, EC 4.1.1.36). Catalysed by phosphopantothenoylcysteine decarboxylase / phosphopantothenate---cysteine ligase: coaBC.
4) Pantetheine 4'-phosphate <=> Dephospho-CoA. ATP + Pantetheine 4'-phosphate <=> Diphosphate + Dephospho-CoA (R03035, EC 2.7.7.3). Catalysed by pantetheine-phosphate adenylyltransferase: coaD (LP475_03355).
5) Dephospho-CoA => CoA. ATP + Dephospho-CoA <=> ADP + CoA (R00130, EC 2.7.1.24). Catalysed by dephospho-CoA kinase: LP475_05825.

[Further reactions]
- CoA + Apo-[acyl-carrier protein] => Acyl-carrier protein + Adenosine 3',5'-bisphosphate. CoA + Apo-[acyl-carrier protein] <=> Adenosine 3',5'-bisphosphate + Acyl-carrier protein (R01625, EC 2.7.8.7). Catalysed by holo-[acyl-carrier protein] synthase: LP475_01375.
- Pantetheine => Pantetheine 4'-phosphate. ATP + Pantetheine <=> ADP + Pantetheine 4'-phosphate (R02971, EC 2.7.1.33). Catalysed by type I pantothenate kinase: LP475_07230.
- N-((R)-Pantothenoyl)-L-cysteine => (R)-4'-Phosphopantothenoyl-L-cysteine. ATP + N-((R)-Pantothenoyl)-L-cysteine <=> ADP + (R)-4'-Phosphopantothenoyl-L-cysteine (R04391, EC 2.7.1.33). Catalysed by type I pantothenate kinase: LP475_07230.

The pathway described above: Pantothenate and CoA biosynthesis - Limosilactobacillus pontis
KEGG pathway lpon00770
Class: Metabolism > Metabolism of cofactors and vitamins

[Modules complete in this genome]
- Coenzyme A biosynthesis, pantothenate => CoA (M00120)
